Bacterial chemotaxis - Mucilaginibacter sp. cycad4
KEGG pathway muy02030
Organism: Mucilaginibacter sp. cycad4 (Prokaryotes > Bacteria > Bacteroidota > Mucilaginibacter)
Genes are placed on KEGG's reference pathway by orthology. The organism may not use every step.
Class: Cellular Processes > Cell motility

[Genes]
- SNE26_11505: response regulator [K03413]
- SNE26_13460: chemotaxis protein CheB [K03412; EC 3.1.1.61, 3.5.1.44]
- SNE26_13465: protein-glutamate O-methyltransferase CheR [K00575; EC 2.1.1.80]
